# Phenylalanine, tyrosine and tryptophan biosynthesis - Rhodanobacter denitrificans
KEGG pathway rhd00400
Organism: Rhodanobacter denitrificans (Prokaryotes > Bacteria > other Gammaproteobacteria > Rhodanobacter)
Genes are placed on KEGG's reference pathway by orthology. The organism may not use every step.
Class: Metabolism > Amino acid metabolism

## Shikimate pathway, phosphoenolpyruvate + erythrose-4P => chorismate (module M00022, complete in this genome)
(1) Phosphoenolpyruvate + D-Erythrose 4-phosphate => 2-Dehydro-3-deoxy-D-arabino-heptonate 7-phosphate. Phosphoenolpyruvate + D-Erythrose 4-phosphate + H2O <=> 2-Dehydro-3-deoxy-D-arabino-heptonate 7-phosphate + Orthophosphate (R01826, EC 2.5.1.54). Catalysed by 3-deoxy-7-phosphoheptulonate synthase: R2APBS1_1005, R2APBS1_1140.
(2) 2-Dehydro-3-deoxy-D-arabino-heptonate 7-phosphate => 3-Dehydroquinate. 2-Dehydro-3-deoxy-D-arabino-heptonate 7-phosphate <=> 3-Dehydroquinate + Orthophosphate (R03083, EC 4.2.3.4). Catalysed by 3-dehydroquinate synthase: R2APBS1_0837.
(3) 3-Dehydroquinate <=> 3-Dehydroshikimate. 3-Dehydroquinate <=> 3-Dehydroshikimate + H2O (R03084, EC 4.2.1.10). Catalysed by 3-dehydroquinate dehydratase II: R2APBS1_0341.
(4) 3-Dehydroshikimate <=> Shikimate. Shikimate + NADP+ <=> 3-Dehydroshikimate + NADPH + H+ (R02413, EC 1.1.1.25). Catalysed by shikimate dehydrogenase: R2APBS1_3941.
(5) Shikimate => Shikimate 3-phosphate. ATP + Shikimate <=> ADP + Shikimate 3-phosphate (R02412, EC 2.7.1.71). Catalysed by shikimate kinase: R2APBS1_0838.
(6) Shikimate 3-phosphate <=> 5-O-(1-Carboxyvinyl)-3-phosphoshikimate. Phosphoenolpyruvate + Shikimate 3-phosphate <=> Orthophosphate + 5-O-(1-Carboxyvinyl)-3-phosphoshikimate (R03460, EC 2.5.1.19). Catalysed by 3-phosphoshikimate 1-carboxyvinyltransferase: R2APBS1_1615.
(7) 5-O-(1-Carboxyvinyl)-3-phosphoshikimate => Chorismate. 5-O-(1-Carboxyvinyl)-3-phosphoshikimate <=> Chorismate + Orthophosphate (R01714, EC 4.2.3.5). Catalysed by chorismate synthase: R2APBS1_1341.

## Tryptophan biosynthesis, chorismate => tryptophan (module M00023, complete in this genome)
(1) Chorismate => Anthranilate. Chorismate + Ammonia <=> Anthranilate + Pyruvate + H2O (R00985, EC 4.1.3.27). Catalysed by anthranilate synthase component I: R2APBS1_3429; anthranilate synthase component II: R2APBS1_3397. Alternatively: Chorismate + L-Glutamine <=> Anthranilate + Pyruvate + L-Glutamate (R00986, EC 4.1.3.27). Catalysed by anthranilate synthase component I: R2APBS1_3429; anthranilate synthase component II: R2APBS1_3397.
(2) Anthranilate <=> N-(5-Phospho-D-ribosyl)anthranilate. N-(5-Phospho-D-ribosyl)anthranilate + Diphosphate <=> Anthranilate + 5-Phospho-alpha-D-ribose 1-diphosphate (R01073, EC 2.4.2.18). Catalysed by anthranilate phosphoribosyltransferase: R2APBS1_3396.
(3) N-(5-Phospho-D-ribosyl)anthranilate <=> 1-(2-Carboxyphenylamino)-1-deoxy-D-ribulose 5-phosphate (R03509, EC 5.3.1.24). Catalysed by phosphoribosylanthranilate isomerase: R2APBS1_1347.
(4) 1-(2-Carboxyphenylamino)-1-deoxy-D-ribulose 5-phosphate <=> Indoleglycerol phosphate. 1-(2-Carboxyphenylamino)-1-deoxy-D-ribulose 5-phosphate <=> Indoleglycerol phosphate + CO2 + H2O (R03508, EC 4.1.1.48). Catalysed by indole-3-glycerol phosphate synthase: R2APBS1_3395.
(5) Indoleglycerol phosphate <=> L-Tryptophan. L-Serine + Indoleglycerol phosphate <=> L-Tryptophan + D-Glyceraldehyde 3-phosphate + H2O (R02722, EC 4.2.1.20). Catalysed by tryptophan synthase alpha chain: R2APBS1_1350; tryptophan synthase beta chain: R2APBS1_1349.

## Phenylalanine biosynthesis, chorismate => phenylpyruvate => phenylalanine (module M00024, complete in this genome)
(1) Chorismate <=> Prephenate (R01715, EC 5.4.99.5). Catalysed by chorismate mutase / prephenate dehydratase: R2APBS1_1614.
(2) Prephenate => Phenylpyruvate. Prephenate <=> Phenylpyruvate + H2O + CO2 (R01373, EC 4.2.1.51). Catalysed by chorismate mutase / prephenate dehydratase: R2APBS1_1614.
(3) Phenylpyruvate <=> L-Phenylalanine. L-Phenylalanine + 2-Oxoglutarate <=> Phenylpyruvate + L-Glutamate (R00694, EC 2.6.1.1, 2.6.1.57, 2.6.1.9). Catalysed by aspartate aminotransferase: R2APBS1_1540; histidinol-phosphate aminotransferase: R2APBS1_1366; aromatic-amino-acid transaminase: R2APBS1_3581.

## Further reactions
- 3-(4-Hydroxyphenyl)pyruvate <=> L-Tyrosine. L-Tyrosine + 2-Oxoglutarate <=> 3-(4-Hydroxyphenyl)pyruvate + L-Glutamate (R00734, EC 2.6.1.1, 2.6.1.57, 2.6.1.9). Catalysed by aspartate aminotransferase: R2APBS1_1540; histidinol-phosphate aminotransferase: R2APBS1_1366; aromatic-amino-acid transaminase: R2APBS1_3581.
- Prephenate => L-Arogenate. Oxaloacetate + L-Arogenate <=> L-Aspartate + Prephenate (R01731, EC 2.6.1.57). Catalysed by aromatic-amino-acid transaminase: R2APBS1_3581.
- L-Arogenate => L-Phenylalanine. L-Arogenate <=> L-Phenylalanine + H2O + CO2 (R00691, EC 4.2.1.51). Catalysed by chorismate mutase / prephenate dehydratase: R2APBS1_1614.
- Chorismate => 3-Hydroxybenzoate. Chorismate <=> 3-Hydroxybenzoate + Pyruvate (R10597, EC 4.1.3.45). Catalysed by chorismate lyase / 3-hydroxybenzoate synthase: R2APBS1_3770.
- Indoleglycerol phosphate <=> Indole. Indoleglycerol phosphate <=> Indole + D-Glyceraldehyde 3-phosphate (R02340, EC 4.2.1.20). Catalysed by tryptophan synthase alpha chain: R2APBS1_1350; tryptophan synthase beta chain: R2APBS1_1349.
- Indole => L-Tryptophan. L-Serine + Indole <=> L-Tryptophan + H2O (R00674, EC 4.2.1.20). Catalysed by tryptophan synthase alpha chain: R2APBS1_1350; tryptophan synthase beta chain: R2APBS1_1349.
- L-Phenylalanine => L-Tyrosine. Tetrahydrobiopterin + L-Phenylalanine + Oxygen <=> Dihydrobiopterin + L-Tyrosine + H2O (R01795, EC 1.14.16.1). Catalysed by phenylalanine-4-hydroxylase: R2APBS1_0035.

## Modules complete in this genome
- Shikimate pathway, phosphoenolpyruvate + erythrose-4P => chorismate (M00022)
- Tryptophan biosynthesis, chorismate => tryptophan (M00023)
- Phenylalanine biosynthesis, chorismate => phenylpyruvate => phenylalanine (M00024)
